Pathway: Ubiquinone and other terpenoid-quinone biosynthesis - Alteromonas sp. Mac2
KEGG pathway alz00130
Organism: Alteromonas sp. Mac2 (Prokaryotes > Bacteria > other Gammaproteobacteria > Alteromonas)
Genes are placed on KEGG's reference pathway by orthology. The organism may not use every step.
Class: Metabolism > Metabolism of cofactors and vitamins

Ubiquinone (UQ), also called coenzyme Q, and plastoquinone (PQ) are electron carriers in oxidative phosphorylation and photosynthesis, respectively. The quinoid nucleus of ubiquinone is derived from the shikimate pathway; 4-hydroxybenzoate is directly formed from chorismate in bacteria, while it can be formed from either chorismate or tyrosine in yeast. The following biosynthesis of terpenoid moiety involves reactions of prenylation, decarboxylation, and three hydroxylations alternating with three methylations. The order of these reactions are somewhat different between bacteria and yeast. Phylloquinone (vitamin K1), menaquinone (vitamin K2), and tocopherol (vitamin E) are fat-soluble vitamins. Phylloquinone is a compound present in all photosynthetic plants serving as a cofactor for photosystem I-mediated electron transport. Menaquinone is an obligatory component of the electron-transfer pathway in bacteria.

Ubiquinone biosynthesis, prokaryotes, chorismate (+ polyprenyl-PP) => ubiquinol (module M00117, complete in this genome)
1) Chorismate <=> 4-Hydroxybenzoate. 4-Hydroxybenzoate + Pyruvate <=> Chorismate (R01302, EC 4.1.3.40). Catalysed by chorismate lyase: AV940_00355.
2) 4-Hydroxybenzoate + all-trans-Polyprenyl diphosphate => 4-Hydroxy-3-polyprenylbenzoate. all-trans-Polyprenyl diphosphate + 4-Hydroxybenzoate <=> 4-Hydroxy-3-polyprenylbenzoate + Diphosphate (R05000, EC 2.5.1.39). Catalysed by 4-hydroxybenzoate polyprenyltransferase: ubiA (AV940_00360).
3) 4-Hydroxy-3-polyprenylbenzoate => 2-Polyprenylphenol. 2-Polyprenylphenol + CO2 <=> 4-Hydroxy-3-polyprenylbenzoate (R04985, EC 4.1.1.98). Catalysed by 4-hydroxy-3-polyprenylbenzoate decarboxylase: AV940_17370; flavin prenyltransferase: AV940_01115.
4) 2-Polyprenylphenol => 2-Polyprenyl-6-hydroxyphenol. 2-Polyprenylphenol + NADPH + H+ + Oxygen <=> 2-Polyprenyl-6-hydroxyphenol + NADP+ + H2O (R08768, EC 1.14.13.240). Catalysed by 2-polyprenylphenol 6-hydroxylase: AV940_14825.
5) 2-Polyprenyl-6-hydroxyphenol => 2-Polyprenyl-6-methoxyphenol. 2-Polyprenyl-6-hydroxyphenol + S-Adenosyl-L-methionine <=> 2-Polyprenyl-6-methoxyphenol + S-Adenosyl-L-homocysteine (R08769, EC 2.1.1.222). Catalysed by 2-polyprenyl-6-hydroxyphenyl methylase / 3-demethylubiquinone-9 3-methyltransferase: AV940_05645, AV940_18025.
6) 2-Polyprenyl-6-methoxyphenol => 2-Methoxy-6-all-trans-polyprenyl-1,4-benzoquinol. 2-Polyprenyl-6-methoxyphenol + Oxygen <=> 2-Methoxy-6-all-trans-polyprenyl-1,4-benzoquinol + H2O (R12658, EC 1.14.13.-). Catalysed by 2-octaprenyl-6-methoxyphenol hydroxylase: AV940_14830.
7) 2-Methoxy-6-all-trans-polyprenyl-1,4-benzoquinol => 5-Methoxy-2-methyl-3-(all-trans-polyprenyl)benzene-1,4-diol. S-Adenosyl-L-methionine + 2-Methoxy-6-all-trans-polyprenyl-1,4-benzoquinol <=> S-Adenosyl-L-homocysteine + 5-Methoxy-2-methyl-3-(all-trans-polyprenyl)benzene-1,4-diol (R09737, EC 2.1.1.201). Catalysed by demethylmenaquinone methyltransferase / 2-methoxy-6-polyprenyl-1,4-benzoquinol methylase: ubiE (AV940_17445).
8) 5-Methoxy-2-methyl-3-(all-trans-polyprenyl)benzene-1,4-diol => 3-Demethylubiquinol. 5-Methoxy-2-methyl-3-(all-trans-polyprenyl)benzene-1,4-diol + Reduced acceptor + Oxygen <=> 3-Demethylubiquinol + Acceptor + H2O (R12067, EC 1.14.99.60). Catalysed by 3-demethoxyubiquinol 3-hydroxylase: ubiF (AV940_07900).
9) 3-Demethylubiquinol => Ubiquinol. S-Adenosyl-L-methionine + 3-Demethylubiquinol <=> S-Adenosyl-L-homocysteine + Ubiquinol (R12657, EC 2.1.1.64). Catalysed by 2-polyprenyl-6-hydroxyphenyl methylase / 3-demethylubiquinone-9 3-methyltransferase: AV940_05645, AV940_18025.

Further reactions
* Demethylmenaquinol => Menaquinol. Demethylmenaquinol + S-Adenosyl-L-methionine <=> Menaquinol + S-Adenosyl-L-homocysteine (R09736, EC 2.1.1.163). Catalysed by demethylmenaquinone methyltransferase / 2-methoxy-6-polyprenyl-1,4-benzoquinol methylase: ubiE.
* Phylloquinone => Phylloquinol. Phylloquinone + NADH + H+ <=> Phylloquinol + NAD+ (R03816, EC 1.6.5.2). Catalysed by NAD(P)H dehydrogenase (quinone): AV940_05865.
* Links 2-Polyprenyl-3-methyl-6-methoxy-1,4-benzoquinone and 2-Polyprenyl-3-methyl-5-hydroxy-6-methoxy-1,4-benzoquinone. 2-Polyprenyl-3-methyl-6-methoxy-1,4-benzoquinone + Reduced acceptor + Oxygen <=> 2-Polyprenyl-3-methyl-5-hydroxy-6-methoxy-1,4-benzoquinone + Acceptor + H2O (R08775, EC 1.14.13.-). Catalysed by 3-demethoxyubiquinol 3-hydroxylase: ubiF.
* Menaquinone => Menaquinol. Menaquinone + H+ + NADH <=> Menaquinol + NAD+ (R02964, EC 1.6.5.2). Catalysed by NAD(P)H dehydrogenase (quinone): AV940_05865.
* 3-(4-Hydroxyphenyl)pyruvate => Homogentisate. 3-(4-Hydroxyphenyl)pyruvate + Oxygen <=> Homogentisate + CO2 (R02521, EC 1.13.11.27). Catalysed by 4-hydroxyphenylpyruvate dioxygenase: AV940_07645.
* 2-Polyprenyl-6-methoxyphenol + Oxygen <=> 2-Polyprenyl-6-methoxy-1,4-benzoquinone + H2O (R08773, EC 1.14.13.-). Catalysed by 2-octaprenyl-6-methoxyphenol hydroxylase: AV940_14830.
* 2-Polyprenyl-6-methoxy-1,4-benzoquinone + S-Adenosyl-L-methionine <=> 2-Polyprenyl-3-methyl-6-methoxy-1,4-benzoquinone + S-Adenosyl-L-homocysteine (R08774). Catalysed by demethylmenaquinone methyltransferase / 2-methoxy-6-polyprenyl-1,4-benzoquinol methylase: ubiE.

Modules complete in this genome
* Ubiquinone biosynthesis, prokaryotes, chorismate (+ polyprenyl-PP) => ubiquinol (M00117)
